L-methionine biosynthesis via salvage pathway in Cephalotus follicularis

Class: Amino-acid biosynthesis. Proteins placed by automatic annotation (unreviewed entries).

Sub-pathway: L-methionine from S-methyl-5-thio-alpha-D-ribose 1-phosphate
Step 1 of 6: S-methyl-5-thioribose-1-phosphate isomerase (EC 5.3.1.23). Genes: CFOL_v3_08293 (A0A1Q3B9X4)
  5-(methylsulfanyl)-alpha-D-ribose 1-phosphate = 5-(methylsulfanyl)-D-ribulose 1-phosphate [RHEA:19989]
Step 3 of 6: acireductone synthase (EC 3.1.3.77); methylthioribulose 1-phosphate dehydratase (EC 4.2.1.109). Genes: CFOL_v3_15798 (A0A1Q3BWE5)
  5-methylsulfanyl-2,3-dioxopentyl phosphate + H2O = 1,2-dihydroxy-5-(methylsulfanyl)pent-1-en-3-one + phosphate [RHEA:21700]
  5-(methylsulfanyl)-D-ribulose 1-phosphate = 5-methylsulfanyl-2,3-dioxopentyl phosphate + H2O [RHEA:15549]
Step 5 of 6: acireductone dioxygenase (Ni(2+)-requiring) (EC 1.13.11.53); acireductone dioxygenase (Fe(2+)-requiring) (EC 1.13.11.54). Genes: CFOL_v3_01091 (A0A1Q3APD1)
  1,2-dihydroxy-5-(methylsulfanyl)pent-1-en-3-one + O2 = 3-(methylsulfanyl)propanoate + CO + formate + 2 H(+) [RHEA:14161]
  1,2-dihydroxy-5-(methylsulfanyl)pent-1-en-3-one + O2 = 4-methylsulfanyl-2-oxobutanoate + formate + 2 H(+) [RHEA:24504]
